# Alanine, aspartate and glutamate metabolism - Streptococcus vestibularis
KEGG pathway svb00250
Organism: Streptococcus vestibularis (Prokaryotes > Bacteria > Bacilli > Streptococcus)
Derived from the reference map by orthology, which does not show that the pathway is active here.
Class: Metabolism > Amino acid metabolism

[Reactions]
* L-Glutamate <=> Ammonia + 2-Oxoglutarate. L-Glutamate + NADP+ + H2O <=> 2-Oxoglutarate + Ammonia + NADPH + H+ (R00248, EC 1.4.1.4). Catalysed by glutamate dehydrogenase (NADP+): gdhA (NCTC12167_00471).
* L-Glutamate => L-Glutamine. ATP + L-Glutamate + Ammonia <=> ADP + Orthophosphate + L-Glutamine (R00253, EC 6.3.1.2). Catalysed by glutamine synthetase: gnlA (NCTC12167_01716).
* L-Glutamine => Ammonia + L-Glutamate. L-Glutamine + H2O <=> L-Glutamate + Ammonia (R00256, EC 6.3.5.5). Catalysed by carbamoyl-phosphate synthase large subunit: carB (NCTC12167_00566); carbamoyl-phosphate synthase small subunit: carA (NCTC12167_00565).
* L-Glutamine => Carbamoyl phosphate. 2 ATP + L-Glutamine + HCO3- + H2O <=> 2 ADP + Orthophosphate + L-Glutamate + Carbamoyl phosphate (R00575, EC 6.3.5.5). Catalysed by carbamoyl-phosphate synthase large subunit: carB; carbamoyl-phosphate synthase small subunit: carA.
* 2-Oxoglutaramate => 2-Oxoglutarate. 2-Oxoglutaramate + H2O <=> 2-Oxoglutarate + Ammonia (R00269, EC 3.5.1.3). Catalysed by omega-amidase: cnhA (NCTC12167_00503).
* L-Glutamine => D-Glucosamine 6-phosphate. L-Glutamine + D-Fructose 6-phosphate <=> L-Glutamate + D-Glucosamine 6-phosphate (R00768, EC 2.6.1.16). Catalysed by glutamine---fructose-6-phosphate transaminase (isomerizing): glmS (NCTC12167_00858).
* L-Glutamine => 5-Phosphoribosylamine. 5-Phosphoribosylamine + Diphosphate + L-Glutamate <=> L-Glutamine + 5-Phospho-alpha-D-ribose 1-diphosphate + H2O (R01072, EC 2.4.2.14). Catalysed by amidophosphoribosyltransferase: purF (NCTC12167_00052).
* L-Alanine <=> Pyruvate. L-Alanine + 2-Oxoglutarate <=> Pyruvate + L-Glutamate (R00258, EC 2.6.1.2). Catalysed by alanine-synthesizing transaminase: alaA (NCTC12167_01586).
* 2-Oxosuccinamate => Oxaloacetate. 2-Oxosuccinamate + H2O <=> Oxaloacetate + Ammonia (R00348, EC 3.5.1.3). Catalysed by omega-amidase: cnhA.
* L-Aspartate => L-Asparagine. ATP + L-Aspartate + Ammonia <=> AMP + Diphosphate + L-Asparagine (R00483, EC 6.3.1.1). Catalysed by aspartate--ammonia ligase: asnA (NCTC12167_00413).
* L-Asparagine => L-Aspartate. L-Asparagine + H2O <=> L-Aspartate + Ammonia (R00485, EC 3.5.1.1). Catalysed by L-asparaginase: ansA (NCTC12167_01657).
* L-Asparagine => 2-Oxosuccinamate. L-Asparagine + 2-Oxo acid <=> 2-Oxosuccinamate + L-Amino acid (R01346, EC 2.6.1.14). Catalysed by asparagine---oxo-acid transaminase: aspB (NCTC12167_00829).
* L-Aspartate => N6-(1,2-Dicarboxyethyl)-AMP. GTP + IMP + L-Aspartate <=> GDP + Orthophosphate + N6-(1,2-Dicarboxyethyl)-AMP (R01135, EC 6.3.4.4). Catalysed by adenylosuccinate synthase: purA (NCTC12167_01873).
* N6-(1,2-Dicarboxyethyl)-AMP => Fumarate. N6-(1,2-Dicarboxyethyl)-AMP <=> Fumarate + AMP (R01083, EC 4.3.2.2). Catalysed by adenylosuccinate lyase: purB (NCTC12167_00064).
* L-Aspartate => N-Carbamoyl-L-aspartate. Carbamoyl phosphate + L-Aspartate <=> Orthophosphate + N-Carbamoyl-L-aspartate (R01397, EC 2.1.3.2). Catalysed by aspartate carbamoyltransferase catalytic subunit: pyrB (NCTC12167_00564).
* L-Aspartate => N-(L-Arginino)succinate. ATP + L-Citrulline + L-Aspartate <=> AMP + Diphosphate + N-(L-Arginino)succinate (R01954, EC 6.3.4.5). Catalysed by argininosuccinate synthase: argG (NCTC12167_01756).
* N-(L-Arginino)succinate => Fumarate. N-(L-Arginino)succinate <=> Fumarate + L-Arginine (R01086, EC 4.3.2.1). Catalysed by argininosuccinate lyase: argH (NCTC12167_01755).
